Dimethylallyl diphosphate biosynthesis in Kangiella geojedonensis

Class: Isoprenoid biosynthesis. Proteins placed by automatic annotation (unreviewed entries).

Sub-pathway: dimethylallyl diphosphate from (2E)-4-hydroxy-3-methylbutenyl diphosphate
Step 1 of 1: 4-hydroxy-3-methylbut-2-enyl diphosphate reductase (EC 1.17.7.4). Genes: ispH (TQ33_1334, A0A0F6RCB5)
  dimethylallyl diphosphate + 2 oxidized [2Fe-2S]-[ferredoxin] + H2O = (2E)-4-hydroxy-3-methylbut-2-enyl diphosphate + 2 reduced [2Fe-2S]-[ferredoxin] + 2 H(+) [RHEA:24825]
  isopentenyl diphosphate + 2 oxidized [2Fe-2S]-[ferredoxin] + H2O = (2E)-4-hydroxy-3-methylbut-2-enyl diphosphate + 2 reduced [2Fe-2S]-[ferredoxin] + 2 H(+) [RHEA:24488]
